Organism: Algicella marina 9Alg 56, genome GCF_009931615.1 (Alphaproteobacteria); 3 of 6 orthologous groups of one pathway present.

- PpsA, Phosphoenolpyruvate synthase/pyruvate phosphate dikinase (COG0574; EC 2.7.9.1;EC 2.7.9.2): GO499_RS03325 (WP_161860861.1, 860 aa)
  pyruvate + phosphate + ATP = phosphoenolpyruvate + AMP + diphosphate + H(+); pyruvate + ATP + H2O = phosphoenolpyruvate + AMP + phosphate + 2 H(+)
- PckA, Phosphoenolpyruvate carboxykinase, ATP-dependent (COG1866; EC 4.1.1.49): GO499_RS18870 (WP_161863638.1, 532 aa)
  oxaloacetate + ATP = phosphoenolpyruvate + ADP + CO2
- SuhB, Archaeal fructose-1,6-bisphosphatase (COG0483; EC 3.1.3.11): GO499_RS10540 (WP_284154685.1, 270 aa), GO499_RS10680 (WP_161862170.1, 263 aa), GO499_RS17075 (WP_161863313.1, 264 aa)
  beta-D-fructose 1,6-bisphosphate + H2O = beta-D-fructose 6-phosphate + phosphate
Not found in this genome: PckG (COG1274), Fbp (COG0158), FbpC (COG3855)

Pathway or system: Gluconeogenesis.
